Alanine, aspartate and glutamate metabolism - Thermosphaera aggregans
KEGG pathway tag00250
Organism: Thermosphaera aggregans (Prokaryotes > Archaea > Thermoproteota > Thermosphaera)
Projected from a reference pathway through KEGG orthologs, so not all of it need apply to this organism.
Class: Metabolism > Amino acid metabolism

Reactions
4-Aminobutanoate <=> Succinate semialdehyde. 4-Aminobutanoate + 2-Oxoglutarate <=> Succinate semialdehyde + L-Glutamate (R01648, EC 2.6.1.19). Catalysed by 4-aminobutyrate aminotransferase: Tagg_0004, Tagg_0455.
L-Glutamate <=> Ammonia + 2-Oxoglutarate. L-Glutamate + NAD+ + H2O <=> 2-Oxoglutarate + Ammonia + NADH + H+ (R00243, EC 1.4.1.3). Catalysed by glutamate dehydrogenase (NAD(P)+): Tagg_1073.
L-Glutamate <=> Ammonia + 2-Oxoglutarate. L-Glutamate + NADP+ + H2O <=> 2-Oxoglutarate + Ammonia + NADPH + H+ (R00248, EC 1.4.1.13, 1.4.1.3). Catalysed by glutamate dehydrogenase (NAD(P)+): Tagg_1073; glutamate synthase (NADPH) small chain: Tagg_0059.
L-Glutamine + 2-Oxoglutarate => L-Glutamate. 2 L-Glutamate + NADP+ <=> L-Glutamine + 2-Oxoglutarate + NADPH + H+ (R00114, EC 1.4.1.13). Catalysed by glutamate synthase (NADPH) small chain: Tagg_0059.
L-Glutamate => L-Glutamine. ATP + L-Glutamate + Ammonia <=> ADP + Orthophosphate + L-Glutamine (R00253, EC 6.3.1.2). Catalysed by glutamine synthetase: Tagg_0520.
L-Glutamine => D-Glucosamine 6-phosphate. L-Glutamine + D-Fructose 6-phosphate <=> L-Glutamate + D-Glucosamine 6-phosphate (R00768, EC 2.6.1.16). Catalysed by glutamine---fructose-6-phosphate transaminase (isomerizing): Tagg_0023, Tagg_1066.
L-Aspartate <=> Oxaloacetate. L-Aspartate + 2-Oxoglutarate <=> Oxaloacetate + L-Glutamate (R00355, EC 2.6.1.1). Catalysed by aspartate aminotransferase: Tagg_0668.
L-Asparagine => L-Aspartate. L-Asparagine + H2O <=> L-Aspartate + Ammonia (R00485, EC 3.5.1.1). Catalysed by L-asparaginase / beta-aspartyl-peptidase: Tagg_0484.
